Cysteine biosynthesis in Prauserella marina DSM 45268

Genome GCF_002240355.1 (Actinomycetota); 6 of 8 orthologous groups present.

- CysN, Sulfate adenylyltransferase large subunit (COG2895; EC 2.7.7.4): BAY61_RS09085 (WP_091795000.1, 424 aa), BAY61_RS27750 (WP_091803580.1, 606 aa)
- CysC, Adenylylsulfate kinase (COG0529; EC 2.7.1.25): BAY61_RS25305 (WP_091807454.1, 172 aa), BAY61_RS27750 (WP_091803580.1, 606 aa)
- CysH, Phosphoadenylyl sulfate (PAPS) reductase (COG0175; EC 1.8.4.8): BAY61_RS09090 (WP_091798499.1, 306 aa), BAY61_RS09095 (WP_091795003.1, 238 aa), BAY61_RS27755 (WP_211323555.1, 303 aa)
- CysI, Sulfite reductase beta subunit (hemoprotein) (COG0155; EC 1.8.1.2): BAY61_RS06100 (WP_091799582.1, 374 aa), BAY61_RS09105 (WP_091795009.1, 560 aa)
- CysE, Serine acetyltransferase (COG1045; EC 2.3.1.30): BAY61_RS23110 (WP_170140244.1, 216 aa)
- CysK, Cysteine synthase (COG0031; EC 2.5.1.47): BAY61_RS02115 (WP_091801835.1, 359 aa), BAY61_RS17760 (WP_091808679.1, 357 aa), BAY61_RS25410 (WP_091806915.1, 316 aa), BAY61_RS26885 (WP_091809164.1, 456 aa), BAY61_RS28750 (WP_091803113.1, 334 aa)
Not found in this genome: MET3 (COG2046), CysJ (COG0369)
